A KEGG organism pathway
Organism: Pseudomonas denitrificans (nom. rej.) (Prokaryotes > Bacteria > other Gammaproteobacteria > Halopseudomonas)
Projected from a reference pathway through KEGG orthologs, so not all of it need apply to this organism.

Reaction sequence 1:
Step 1: Oxaloacetate + Propanoyl-CoA <=> 2-Methylcitrate. 2-Methylcitrate + CoA <=> Propanoyl-CoA + Oxaloacetate + H2O (R00931, EC 2.3.3.5). Catalysed by 2-methylcitrate synthase: prpC (F1C79_29435).
Step 2: 2-Methylcitrate => 2-Methyl-trans-aconitate. 2-Methylcitrate <=> 2-Methyl-trans-aconitate + H2O (R11263, EC 4.2.1.117). Catalysed by 2-methylcitrate dehydratase (2-methyl-trans-aconitate forming): acnD (F1C79_29430).
Step 3: 2-Methyl-trans-aconitate <=> (Z)-But-2-ene-1,2,3-tricarboxylate (R11264, EC 5.3.3.-). Catalysed by 2-methylaconitate isomerase: prpF (F1C79_29425).
Step 4: (Z)-But-2-ene-1,2,3-tricarboxylate <=> (2S,3R)-3-Hydroxybutane-1,2,3-tricarboxylate. (2S,3R)-3-Hydroxybutane-1,2,3-tricarboxylate <=> (Z)-But-2-ene-1,2,3-tricarboxylate + H2O (R04425, EC 4.2.1.99). Catalysed by aconitate hydratase 2 / 2-methylisocitrate dehydratase: acnB (F1C79_04055); aconitate hydratase A / 2-methylisocitrate dehydratase: acnA (F1C79_12475).
Step 5: (2S,3R)-3-Hydroxybutane-1,2,3-tricarboxylate <=> Succinate. (2S,3R)-3-Hydroxybutane-1,2,3-tricarboxylate <=> Pyruvate + Succinate (R00409, EC 4.1.3.30). Catalysed by isocitrate/methylisocitrate lyase: F1C79_09890; methylisocitrate lyase: prpB (F1C79_29440).
Step 6: Succinate => Fumarate. Quinone + Succinate <=> Hydroquinone + Fumarate (R02164, EC 1.3.5.1). Catalysed by succinate dehydrogenase flavoprotein subunit: F1C79_05170; succinate dehydrogenase iron-sulfur subunit: F1C79_05175; succinate dehydrogenase cytochrome b subunit: sdhC (F1C79_05160); succinate dehydrogenase membrane anchor subunit: sdhD (F1C79_05165).
Step 7: Fumarate => (S)-Malate. (S)-Malate <=> Fumarate + H2O (R01082, EC 4.2.1.2). Catalysed by fumarate hydratase, class I: F1C79_18735; fumarate hydratase, class II: F1C79_15035, F1C79_30540.
Step 8: (S)-Malate => Oxaloacetate. (S)-Malate + Quinone <=> Oxaloacetate + Hydroquinone (R00361, EC 1.1.5.4). Catalysed by malate dehydrogenase (quinone): mqo (F1C79_10325), mqo (F1C79_18580).

Further reactions:
  Propenoyl-CoA <=> 3-Hydroxypropionyl-CoA. 3-Hydroxypropionyl-CoA <=> Propenoyl-CoA + H2O (R03045, EC 4.2.1.17). Catalysed by enoyl-CoA hydratase: F1C79_07365, F1C79_07980; 3-hydroxyacyl-CoA dehydrogenase / enoyl-CoA hydratase / 3-hydroxybutyryl-CoA epimerase: F1C79_03795; 3-hydroxyacyl-CoA dehydrogenase / enoyl-CoA hydratase / 3-hydroxybutyryl-CoA epimerase / enoyl-CoA isomerase: fadB (F1C79_13675).
  3-Oxopropanoate => Acetyl-CoA. 3-Oxopropanoate + CoA + NAD+ <=> Acetyl-CoA + CO2 + NADH + H+ (R00705, EC 1.2.1.18, 1.2.1.27). Catalysed by malonate-semialdehyde dehydrogenase (acetylating) / methylmalonate-semialdehyde dehydrogenase: F1C79_09595, F1C79_25300.
  3-Oxopropanoate => Acetyl-CoA. 3-Oxopropanoate + CoA + NADP+ <=> Acetyl-CoA + CO2 + NADPH + H+ (R00706, EC 1.2.1.18). Catalysed by malonate-semialdehyde dehydrogenase (acetylating) / methylmalonate-semialdehyde dehydrogenase: F1C79_09595, F1C79_25300.
  Propanoyl-CoA <=> Propionyladenylate. Propionyladenylate + CoA <=> AMP + Propanoyl-CoA (R00926, EC 6.2.1.1, 6.2.1.17). Catalysed by acetyl-CoA synthetase: acs (F1C79_02250), F1C79_04905; propionyl-CoA synthetase: F1C79_29615.
  Propionyladenylate <=> Propanoate. ATP + Propanoate <=> Diphosphate + Propionyladenylate (R01354, EC 6.2.1.1, 6.2.1.17). Catalysed by acetyl-CoA synthetase: acs, F1C79_04905; propionyl-CoA synthetase: F1C79_29615.
  Propanoyl phosphate <=> Propanoyl-CoA. Propanoyl-CoA + Orthophosphate <=> Propanoyl phosphate + CoA (R00921, EC 2.3.1.8). Catalysed by phosphate acetyltransferase: F1C79_18405.
  Thiamin diphosphate + 2-Oxobutanoate => 2-(alpha-Hydroxypropyl)thiamine diphosphate. 2-Oxobutanoate + Thiamin diphosphate <=> 2-(alpha-Hydroxypropyl)thiamine diphosphate + CO2 (R10996, EC 1.2.4.4). Catalysed by 2-oxoisovalerate dehydrogenase E1 component subunit alpha: F1C79_07870; 2-oxoisovalerate dehydrogenase E1 component subunit beta: F1C79_07865.
  2-(alpha-Hydroxypropyl)thiamine diphosphate + Enzyme N6-(lipoyl)lysine <=> Enzyme N6-(S-propyldihydrolipoyl)lysine + Thiamin diphosphate (R10997, EC 1.2.4.4). Catalysed by 2-oxoisovalerate dehydrogenase E1 component subunit alpha: F1C79_07870; 2-oxoisovalerate dehydrogenase E1 component subunit beta: F1C79_07865.
  Enzyme N6-(S-propyldihydrolipoyl)lysine => Enzyme N6-(dihydrolipoyl)lysine + Propanoyl-CoA. Propanoyl-CoA + Enzyme N6-(dihydrolipoyl)lysine <=> CoA + Enzyme N6-(S-propyldihydrolipoyl)lysine (R10998, EC 2.3.1.168). Catalysed by 2-oxoisovalerate dehydrogenase E2 component (dihydrolipoyl transacylase): F1C79_07860.
  Enzyme N6-(dihydrolipoyl)lysine => Enzyme N6-(lipoyl)lysine. Enzyme N6-(dihydrolipoyl)lysine + NAD+ <=> Enzyme N6-(lipoyl)lysine + NADH + H+ (R07618, EC 1.8.1.4). Catalysed by dihydrolipoyl dehydrogenase: lpdA (F1C79_04430), lpdA (F1C79_05190), lpdA (F1C79_07855).
  Propanoate <=> Propanoyl phosphate. ATP + Propanoate <=> ADP + Propanoyl phosphate (R01353, EC 2.7.2.1). Catalysed by acetate kinase: F1C79_18400.
  Propenoyl-CoA => Propanoyl-CoA. Propanoyl-CoA + NADP+ <=> Propenoyl-CoA + NADPH + H+ (R00919, EC 1.3.1.-). Catalysed by acrylyl-CoA reductase (NADPH): F1C79_04300.
  3-Oxopropanoate <=> beta-Alanine. L-Alanine + 3-Oxopropanoate <=> Pyruvate + beta-Alanine (R00907, EC 2.6.1.18). Catalysed by beta-alanine--pyruvate transaminase: F1C79_25290.
  Acetyl-CoA => Malonyl-CoA. ATP + Acetyl-CoA + HCO3- <=> ADP + Orthophosphate + Malonyl-CoA (R00742, EC 6.4.1.2). Catalysed by acetyl-CoA carboxylase, biotin carboxylase subunit: accC (F1C79_20505); acetyl-CoA carboxylase carboxyl transferase subunit alpha: accA (F1C79_01515); acetyl-CoA carboxylase carboxyl transferase subunit beta: F1C79_14090; acetyl-CoA carboxylase biotin carboxyl carrier protein: F1C79_20500.
  Malonyl-CoA => Acetyl-CoA. Malonyl-CoA <=> Acetyl-CoA + CO2 (R00233, EC 4.1.1.9). Catalysed by malonyl-CoA decarboxylase: F1C79_26245.
  (S)-Methylmalonate semialdehyde => Propanoyl-CoA. (S)-Methylmalonate semialdehyde + CoA + NAD+ <=> Propanoyl-CoA + CO2 + NADH + H+ (R00935, EC 1.2.1.27). Catalysed by malonate-semialdehyde dehydrogenase (acetylating) / methylmalonate-semialdehyde dehydrogenase: F1C79_09595, F1C79_25300.
  Succinate <=> Succinyl-CoA. ATP + Succinate + CoA <=> ADP + Orthophosphate + Succinyl-CoA (R00405, EC 6.2.1.5). Catalysed by succinyl-CoA synthetase alpha subunit: sucD (F1C79_05200); succinyl-CoA synthetase beta subunit: sucC (F1C79_05195).

This pathway is Propanoate metabolism - Pseudomonas denitrificans (nom. rej.).
KEGG pathway pden00640
Class: Metabolism > Carbohydrate metabolism

Modules complete in this genome:
  Methylcitrate cycle (M00982)
